Glutathione metabolism in Eikenella glucosivorans
Subsystem of 2766967.3 (emmamglass/ProbioticsAndWomensHealth), a genome-scale metabolic model of Eikenella glucosivorans. It holds 5 reactions and 8 genes.
The model file names no subsystems; reactions are grouped by the subsystem or pathway that their identifiers have in BiGG, VMH, KEGG or MetaCyc, so a group may be only a fragment of its pathway.
Gene identifiers with a prefix, such as eex:EZJ17_00275, appear to be sequence matches in KEGG and can belong to other species.

1. S-adenosylmethioninamine:cadaverine 3-aminopropyltransferase, EC 2.5.1.16
   Cadaverine + S-Adenosylmethioninamine ⇌ Aminopropylcadaverine + H+ + 5-Methylthioadenosine  (cytosol)
   Genes: eex:EZJ17_00275 or eex:EZJ17_01380

2. Cytosol Aminopeptidase, EC 3.4.11.1, 3.4.11.2, 3.4.11.23
   R-S-Cysteinylglycine + H2O ⇌ R-S-Alanine + Glycine  (cytosol)
   Genes: ecor:SAMEA4412678_1894 or tid:Thein_1728 or eex:EZJ17_03125 or eex:EZJ17_08710

3. L-cysteinylglycine dipeptidase, EC 3.4.11.1, 3.4.11.2, 3.4.11.23
   Cys-Gly + H2O ⇌ Glycine + L-Cysteine  (cytosol)
   Genes: ecor:SAMEA4412678_1894 or tid:Thein_1728 or eex:EZJ17_03125 or eex:EZJ17_08710

4. Glutathione Synthase, EC 6.3.2.3
   ATP + Glycine + gamma-Glutamylcysteine → ADP + Phosphate + GSH + H+  (cytosol)
   Genes: eex:EZJ17_06965

5. Gamma-Glutamylcysteine Synthetase, EC 6.3.2.2
   L-Cysteine + ATP + L-Glutamate → gamma-Glutamylcysteine + ADP + Phosphate + H+  (cytosol)
   Genes: eex:EZJ17_01460